Ribosome - Ammonicoccus fulvus
KEGG pathway afuv03010
Organism: Ammonicoccus fulvus (Prokaryotes > Bacteria > Actinomycetota > Ammonicoccus)
Derived from the reference map by orthology, which does not show that the pathway is active here.
Class: Genetic Information Processing > Translation

Genes
  AADG42_12220: 16S ribosomal RNA [K01977]
  AADG42_15935: 16S ribosomal RNA [K01977]
  AADG42_12215: 23S ribosomal RNA [K01980]
  AADG42_15930: 23S ribosomal RNA [K01980]
  rrf (AADG42_12210): (GenBank) 5S ribosomal RNA [K01985]
  rrf (AADG42_15925): (GenBank) 5S ribosomal RNA [K01985]
  rpsA (AADG42_13440): (GenBank) 30S ribosomal protein S1 [K02945]
  rpsB (AADG42_07670): (GenBank) 30S ribosomal protein S2 [K02967]
  rpsC (AADG42_03755): (GenBank) 30S ribosomal protein S3 [K02982]
  rpsD (AADG42_16510): (GenBank) 30S ribosomal protein S4 [K02986]
  rpsE (AADG42_16610): (GenBank) 30S ribosomal protein S5 [K02988]
  rpsF (AADG42_17845): (GenBank) 30S ribosomal protein S6 [K02990]
  rpsG (AADG42_03630): (GenBank) 30S ribosomal protein S7 [K02992]
  rpsH (AADG42_16625): (GenBank) 30S ribosomal protein S8 [K02994]
  rpsI (AADG42_16410): (GenBank) 30S ribosomal protein S9 [K02996]
  rpsJ (AADG42_03720): (GenBank) 30S ribosomal protein S10 [K02946]
  rpsK (AADG42_16515): (GenBank) 30S ribosomal protein S11 [K02948]
  rpsL (AADG42_03625): (GenBank) 30S ribosomal protein S12 [K02950]
  rpsM (AADG42_16520): (GenBank) 30S ribosomal protein S13 [K02952]
  AADG42_16630: type Z 30S ribosomal protein S14 [K02954]
  rpsO (AADG42_12875): (GenBank) 30S ribosomal protein S15 [K02956]
  rpsP (AADG42_12605): (GenBank) 30S ribosomal protein S16 [K02959]
  rpsQ (AADG42_03770): (GenBank) 30S ribosomal protein S17 [K02961]
  rpsR (AADG42_17835): (GenBank) 30S ribosomal protein S18 [K02963]
  rpsS (AADG42_03745): (GenBank) 30S ribosomal protein S19 [K02965]
  rpsT (AADG42_07180): (GenBank) 30S ribosomal protein S20 [K02968]
  rplA (AADG42_03430): (GenBank) 50S ribosomal protein L1 [K02863]
  rplB (AADG42_03740): (GenBank) 50S ribosomal protein L2 [K02886]
  rplC (AADG42_03725): (GenBank) 50S ribosomal protein L3 [K02906]
  rplD (AADG42_03730): (GenBank) 50S ribosomal protein L4 [K02926]
  rplE (AADG42_16635): (GenBank) 50S ribosomal protein L5 [K02931]
  rplF (AADG42_16620): (GenBank) 50S ribosomal protein L6 [K02933]
  rplI (AADG42_17830): (GenBank) 50S ribosomal protein L9 [K02939]
  rplJ (AADG42_03435): (GenBank) 50S ribosomal protein L10 [K02864]
  rplK (AADG42_03425): (GenBank) 50S ribosomal protein L11 [K02867]
  rplL (AADG42_03440): (GenBank) 50S ribosomal protein L7/L12 [K02935]
  rplM (AADG42_16415): (GenBank) 50S ribosomal protein L13 [K02871]
  rplN (AADG42_16645): (GenBank) 50S ribosomal protein L14 [K02874]
  rplO (AADG42_16600): (GenBank) 50S ribosomal protein L15 [K02876]
  rplP (AADG42_03760): (GenBank) 50S ribosomal protein L16 [K02878]
  rplQ (AADG42_16500): (GenBank) 50S ribosomal protein L17 [K02879]
  rplR (AADG42_16615): (GenBank) 50S ribosomal protein L18 [K02881]
  rplS (AADG42_12555): (GenBank) 50S ribosomal protein L19 [K02884]
  rplT (AADG42_12315): (GenBank) 50S ribosomal protein L20 [K02887]
  rplU (AADG42_06915): (GenBank) 50S ribosomal protein L21 [K02888]
  rplV (AADG42_03750): (GenBank) 50S ribosomal protein L22 [K02890]
  rplW (AADG42_03735): (GenBank) 50S ribosomal protein L23 [K02892]
  rplX (AADG42_16640): (GenBank) 50S ribosomal protein L24 [K02895]
  AADG42_15535: 50S ribosomal protein L25/general stress protein Ctc [K02897]
  rpmA (AADG42_06920): (GenBank) 50S ribosomal protein L27 [K02899]
  rpmB (AADG42_12830): (GenBank) 50S ribosomal protein L28 [K02902]
  rpmC (AADG42_03765): (GenBank) 50S ribosomal protein L29 [K02904]
  rpmD (AADG42_16605): (GenBank) 50S ribosomal protein L30 [K02907]
  rpmE (AADG42_08520): (GenBank) 50S ribosomal protein L31 [K02909]
  rpmF (AADG42_12725): (GenBank) 50S ribosomal protein L32 [K02911]
  rpmG (AADG42_16700): (GenBank) 50S ribosomal protein L33 [K02913]
  rpmH (AADG42_19190): (GenBank) 50S ribosomal protein L34 [K02914]
  rpmI (AADG42_12320): (GenBank) 50S ribosomal protein L35 [K02916]
  rpmJ (AADG42_16525): (GenBank) 50S ribosomal protein L36 [K02919]
